Lipoate biosynthesis in Wansuia hejianensis NSJ-29

Genome GCF_014337215.1 (Clostridia); 1 of 3 orthologous groups present.

- LplA, Lipoate-protein ligase A (COG0095; EC 6.3.1.20): H9Q79_RS05315 (WP_118643674.1, 331 aa), H9Q79_RS06970 (WP_118647484.1, 329 aa)
Not found in this genome: LipA (COG0320), LipB (COG0321)
